Organism: Glycine max
Source: MapMan bin assignment (MapMan store resource 533)

Genes assigned to this bin (2):
- LOC100800770 (DNA-directed RNA polymerase III subunit RPC8-like)
- LOC100808954 (DNA-directed RNA polymerase III subunit RPC8)

MapMan bin: RNA biosynthesis > DNA-dependent RNA polymerase complexes > RNA polymerase III complex > subunit NRPC7
Identifier: 15.1.3.6
Parent bin: RNA biosynthesis > DNA-dependent RNA polymerase complexes > RNA polymerase III complex
